Organism: Propioniciclava tarda. Proteins placed by automatic annotation (unreviewed entries).

Member: glucose-1-phosphate adenylyltransferase (EC 2.7.7.27). Genes: glgC (ET996_11495, A0A4Q9KIT6)
  alpha-D-glucose 1-phosphate + ATP + H(+) = ADP-alpha-D-glucose + diphosphate [RHEA:12120]
Other members. Genes: glgB (ET996_06305, A0A4Q9KL84)

Pathway: glycogen biosynthesis (glycan biosynthesis) in Propioniciclava tarda.
